Protein homeostasis > proteolysis > serine-type peptidase activities > S8-class protease (subtilisin) families > protease (SBT6.2)
Petunia axillaris, MapMan bin assignment (PLAZA 5.0)

Identifier: 19.4.2.1.7
Parent bin: Protein homeostasis > proteolysis > serine-type peptidase activities > S8-class protease (subtilisin) families

Genes assigned to this bin (2):
- Peaxi162Scf00444g00717
- Peaxi162Scf00444g00720
